Organism: Rhodohalobacter mucosus. Proteins placed by automatic annotation (unreviewed entries).

Sub-pathway: GMP from XMP (L-Gln route)
Step 1 of 1: GMP synthase (glutamine-hydrolyzing) (EC 6.3.5.2). Genes: guaA (DDZ15_07545, A0A316TV30)
  XMP + L-glutamine + ATP + H2O = GMP + L-glutamate + AMP + diphosphate + 2 H(+) [RHEA:11680]

Pathway: GMP biosynthesis (purine metabolism) in Rhodohalobacter mucosus.
